A KEGG organism pathway
Organism: Mixta hanseatica (Prokaryotes > Bacteria > Enterobacteria > Mixta)
Genes are placed on KEGG's reference pathway by orthology. The organism may not use every step.
Only part of this genome's gene assignments is listed here.

## Genes
- cysE (K6958_19625): serine O-acetyltransferase [K00640; EC 2.3.1.30]
- wecA (K6958_13170): UDP-N-acetylglucosamine--undecaprenyl-phosphate N-acetylglucosaminephosphotransferase [K02851; EC 2.7.8.33, 2.7.8.35]
- wecA (K6958_19245): UDP-N-acetylglucosamine--undecaprenyl-phosphate N-acetylglucosaminephosphotransferase [K02851; EC 2.7.8.33, 2.7.8.35]
- rffM (K6958_19190): lipopolysaccharide N-acetylmannosaminouronosyltransferase [K02852; EC 2.4.1.180]
- wcaJ (K6958_13205): undecaprenyl-phosphate glucose phosphotransferase [K03606; EC 2.7.8.31]
- K6958_19200: TDP-N-acetylfucosamine:lipid II N-acetylfucosaminyltransferase [K12582; EC 2.4.1.325]

The pathway described above: Exopolysaccharide biosynthesis - Mixta hanseatica
KEGG pathway mhan00543
Class: Metabolism > Glycan biosynthesis and metabolism
